A KEGG organism pathway
Organism: Trabulsiella odontotermitis (Prokaryotes > Bacteria > Enterobacteria > Trabulsiella)
Projected from a reference pathway through KEGG orthologs, so not all of it need apply to this organism.

[Reaction sequence 1]
Step 1: 5-Phospho-alpha-D-ribose 1-diphosphate + L-Glutamine => 5-Phosphoribosylamine. 5-Phosphoribosylamine + Diphosphate + L-Glutamate <=> L-Glutamine + 5-Phospho-alpha-D-ribose 1-diphosphate + H2O (R01072, EC 2.4.2.14). Catalysed by amidophosphoribosyltransferase: purF (QMG90_07425).
Step 2: 5-Phosphoribosylamine => 5'-Phosphoribosylglycinamide. ATP + 5-Phosphoribosylamine + Glycine <=> ADP + Orthophosphate + 5'-Phosphoribosylglycinamide (R04144, EC 6.3.4.13). Catalysed by phosphoribosylamine---glycine ligase: purD (QMG90_20670).
Step 3: 5'-Phosphoribosylglycinamide => 5'-Phosphoribosyl-N-formylglycinamide. 10-Formyltetrahydrofolate + 5'-Phosphoribosylglycinamide <=> Tetrahydrofolate + 5'-Phosphoribosyl-N-formylglycinamide (R04325, EC 2.1.2.2). Catalysed by phosphoribosylglycinamide formyltransferase 1: purN (QMG90_06720). Alternatively: Formate + ATP + 5'-Phosphoribosylglycinamide <=> ADP + Orthophosphate + 5'-Phosphoribosyl-N-formylglycinamide (R06974, EC 6.3.1.21). Catalysed by phosphoribosylglycinamide formyltransferase 2: purT (QMG90_12855).
Step 4: 5'-Phosphoribosyl-N-formylglycinamide => 2-(Formamido)-N1-(5'-phosphoribosyl)acetamidine. ATP + 5'-Phosphoribosyl-N-formylglycinamide + L-Glutamine + H2O <=> ADP + Orthophosphate + 2-(Formamido)-N1-(5'-phosphoribosyl)acetamidine + L-Glutamate (R04463, EC 6.3.5.3). Catalysed by phosphoribosylformylglycinamidine synthase: purL (QMG90_06445).
Step 5: 2-(Formamido)-N1-(5'-phosphoribosyl)acetamidine => Aminoimidazole ribotide. ATP + 2-(Formamido)-N1-(5'-phosphoribosyl)acetamidine <=> ADP + Orthophosphate + Aminoimidazole ribotide (R04208, EC 6.3.3.1). Catalysed by phosphoribosylformylglycinamidine cyclo-ligase: purM (QMG90_06725).
Step 6: Aminoimidazole ribotide => 5-Carboxyamino-1-(5-phospho-D-ribosyl)imidazole. ATP + Aminoimidazole ribotide + HCO3- <=> ADP + Orthophosphate + 5-Carboxyamino-1-(5-phospho-D-ribosyl)imidazole (R07404, EC 6.3.4.18). Catalysed by 5-(carboxyamino)imidazole ribonucleotide synthase: purK (QMG90_16025).
Step 7: 5-Carboxyamino-1-(5-phospho-D-ribosyl)imidazole <=> 1-(5-Phospho-D-ribosyl)-5-amino-4-imidazolecarboxylate (R07405, EC 5.4.99.18). Catalysed by 5-(carboxyamino)imidazole ribonucleotide mutase: purE (QMG90_16020).
Step 8: 1-(5-Phospho-D-ribosyl)-5-amino-4-imidazolecarboxylate <=> 1-(5'-Phosphoribosyl)-5-amino-4-(N-succinocarboxamide)-imidazole. ATP + 1-(5-Phospho-D-ribosyl)-5-amino-4-imidazolecarboxylate + L-Aspartate <=> ADP + Orthophosphate + 1-(5'-Phosphoribosyl)-5-amino-4-(N-succinocarboxamide)-imidazole (R04591, EC 6.3.2.6). Catalysed by phosphoribosylaminoimidazole-succinocarboxamide synthase: QMG90_06805.
Step 9: 1-(5'-Phosphoribosyl)-5-amino-4-(N-succinocarboxamide)-imidazole <=> 1-(5'-Phosphoribosyl)-5-amino-4-imidazolecarboxamide. 1-(5'-Phosphoribosyl)-5-amino-4-(N-succinocarboxamide)-imidazole <=> Fumarate + 1-(5'-Phosphoribosyl)-5-amino-4-imidazolecarboxamide (R04559, EC 4.3.2.2). Catalysed by adenylosuccinate lyase: purB (QMG90_09865).
Step 10: 1-(5'-Phosphoribosyl)-5-amino-4-imidazolecarboxamide => 1-(5'-Phosphoribosyl)-5-formamido-4-imidazolecarboxamide. 10-Formyltetrahydrofolate + 1-(5'-Phosphoribosyl)-5-amino-4-imidazolecarboxamide <=> Tetrahydrofolate + 1-(5'-Phosphoribosyl)-5-formamido-4-imidazolecarboxamide (R04560, EC 2.1.2.3). Catalysed by phosphoribosylaminoimidazolecarboxamide formyltransferase / IMP cyclohydrolase: purH (QMG90_20665).
Step 11: 1-(5'-Phosphoribosyl)-5-formamido-4-imidazolecarboxamide <=> IMP. IMP + H2O <=> 1-(5'-Phosphoribosyl)-5-formamido-4-imidazolecarboxamide (R01127, EC 3.5.4.10). Catalysed by phosphoribosylaminoimidazolecarboxamide formyltransferase / IMP cyclohydrolase: purH.

[Reaction sequence 2 (genes listed for only part of it)]
Step 1: AMP => IMP. Reaction R00181. No gene is listed for this step.
Step 2: IMP => Inosine. IMP + H2O <=> Inosine + Orthophosphate (R01126, EC 3.1.3.5, 3.1.3.-). Catalysed by 5'-nucleotidase: nagD (QMG90_14975); 5'/3'-nucleotidase: surE (QMG90_05590); 5'-nucleotidase / UDP-sugar diphosphatase: ushA (QMG90_16100); GMP/IMP 5'-nucleotidase: yrfG (QMG90_01325).
Step 3: From the substrate of step 1: AMP => Adenosine. AMP + H2O <=> Adenosine + Orthophosphate (R00183, EC 3.1.3.5). Catalysed by 5'-nucleotidase: nagD; 5'/3'-nucleotidase: surE; 5'-nucleotidase / UDP-sugar diphosphatase: ushA.
Step 4: Adenosine => Inosine. Adenosine + H2O <=> Inosine + Ammonia (R01560, EC 3.5.4.4). Catalysed by adenosine deaminase: add (QMG90_11700); purine-nucleoside/S-methyl-5'-thioadenosine phosphorylase / adenosine deaminase: yfiH (QMG90_06270).
Step 5: Inosine <=> Hypoxanthine. Inosine + Orthophosphate <=> Hypoxanthine + alpha-D-Ribose 1-phosphate (R01863, EC 2.4.2.1). Catalysed by purine-nucleoside phosphorylase: xapA (QMG90_03360); purine-nucleoside phosphorylase: deoD (QMG90_18300); purine-nucleoside/S-methyl-5'-thioadenosine phosphorylase / adenosine deaminase: yfiH; purine/pyrimidine-nucleoside phosphorylase: ppnP (QMG90_16655).
Step 6: Hypoxanthine => Xanthine. Hypoxanthine + NAD+ + H2O <=> Xanthine + NADH + H+ (R01768, EC 1.17.1.4). Catalysed by xanthine dehydrogenase molybdenum-binding subunit: xdhA (QMG90_02920); xanthine dehydrogenase FAD-binding subunit: xdhB (QMG90_02915); xanthine dehydrogenase iron-sulfur-binding subunit: xdhC (QMG90_02910).
Step 7: Xanthine => Urate. Xanthine + NAD+ + H2O <=> Urate + NADH + H+ (R02103, EC 1.17.1.4). Catalysed by xanthine dehydrogenase molybdenum-binding subunit: xdhA; xanthine dehydrogenase FAD-binding subunit: xdhB; xanthine dehydrogenase iron-sulfur-binding subunit: xdhC.

[Reaction sequence 3]
Step 1: IMP => Xanthosine 5'-phosphate. IMP + NAD+ + H2O <=> Xanthosine 5'-phosphate + NADH + H+ (R01130, EC 1.1.1.205). Catalysed by IMP dehydrogenase: guaB (QMG90_06680).
Step 2: Xanthosine 5'-phosphate => GMP. ATP + Xanthosine 5'-phosphate + Ammonia <=> AMP + Diphosphate + GMP (R01230, EC 6.3.5.2). Catalysed by GMP synthase (glutamine-hydrolysing): guaA (QMG90_06685). Alternatively: ATP + Xanthosine 5'-phosphate + L-Glutamine + H2O <=> AMP + Diphosphate + GMP + L-Glutamate (R01231, EC 6.3.5.2). Catalysed by GMP synthase (glutamine-hydrolysing): guaA.
Step 3: GMP <=> GDP. ATP + GMP <=> ADP + GDP (R00332, EC 2.7.4.8). Catalysed by guanylate kinase: gmk (QMG90_00300).
Step 4: GDP <=> GTP. ATP + GDP <=> ADP + GTP (R00330, EC 2.7.4.6). Catalysed by nucleoside-diphosphate kinase: ndk (QMG90_06620).

[Reaction sequence 4]
Step 1: IMP => N6-(1,2-Dicarboxyethyl)-AMP. GTP + IMP + L-Aspartate <=> GDP + Orthophosphate + N6-(1,2-Dicarboxyethyl)-AMP (R01135, EC 6.3.4.4). Catalysed by adenylosuccinate synthase: purA (QMG90_19570).
Step 2: N6-(1,2-Dicarboxyethyl)-AMP => AMP. N6-(1,2-Dicarboxyethyl)-AMP <=> Fumarate + AMP (R01083, EC 4.3.2.2). Catalysed by adenylosuccinate lyase: purB.
Step 3: AMP <=> ADP. ATP + AMP <=> 2 ADP (R00127, EC 2.7.4.3). Catalysed by adenylate kinase: adk (QMG90_16130).
Step 4: ADP <=> ATP. ATP + NDP <=> ADP + Nucleoside triphosphate (R00331, EC 2.7.4.6). Catalysed by nucleoside-diphosphate kinase: ndk.

[Reaction sequence 5]
Step 1: ADP => dADP. dADP + Thioredoxin disulfide + H2O <=> Thioredoxin + ADP (R02017, EC 1.17.4.1). Catalysed by ribonucleoside-diphosphate reductase alpha chain: nrdE (QMG90_05915), nrdA (QMG90_07770); ribonucleoside-diphosphate reductase beta chain: nrdF (QMG90_05910), nrdB (QMG90_07765).
Step 2: dADP <=> dATP. ATP + dADP <=> ADP + dATP (R01137, EC 2.7.4.6). Catalysed by nucleoside-diphosphate kinase: ndk.
Step 3: New starting compound: GDP => dGDP. dGDP + Thioredoxin disulfide + H2O <=> GDP + Thioredoxin (R02019, EC 1.17.4.1). Catalysed by ribonucleoside-diphosphate reductase alpha chain: nrdE, nrdA; ribonucleoside-diphosphate reductase beta chain: nrdF, nrdB.
Step 4: dGDP <=> dGTP. ATP + dGDP <=> ADP + dGTP (R01857, EC 2.7.4.6). Catalysed by nucleoside-diphosphate kinase: ndk.
Step 5: New starting compound: CDP => dCDP. dCDP + Thioredoxin disulfide + H2O <=> Thioredoxin + CDP (R02024, EC 1.17.4.1). Catalysed by ribonucleoside-diphosphate reductase alpha chain: nrdE, nrdA; ribonucleoside-diphosphate reductase beta chain: nrdF, nrdB.
Step 6: dCDP => dCTP. ATP + dCDP <=> ADP + dCTP (R02326, EC 2.7.4.6). Catalysed by nucleoside-diphosphate kinase: ndk.
Step 7: New starting compound: UDP => dUDP. dUDP + Thioredoxin disulfide + H2O <=> Thioredoxin + UDP (R02018, EC 1.17.4.1). Catalysed by ribonucleoside-diphosphate reductase alpha chain: nrdE, nrdA; ribonucleoside-diphosphate reductase beta chain: nrdF, nrdB.
Step 8: dUDP => dUTP. ATP + dUDP <=> ADP + dUTP (R02331, EC 2.7.4.6). Catalysed by nucleoside-diphosphate kinase: ndk.

[Reaction sequence 6]
Step 1: GMP => Guanosine. GMP + H2O <=> Guanosine + Orthophosphate (R01227, EC 3.1.3.5, 3.1.3.-). Catalysed by 5'-nucleotidase: nagD; 5'/3'-nucleotidase: surE; 5'-nucleotidase / UDP-sugar diphosphatase: ushA; GMP/IMP 5'-nucleotidase: yrfG.
Step 2: Guanosine <=> Guanine. Guanosine + Orthophosphate <=> Guanine + alpha-D-Ribose 1-phosphate (R02147, EC 2.4.2.1). Catalysed by purine-nucleoside phosphorylase: xapA; purine-nucleoside phosphorylase: deoD; purine-nucleoside/S-methyl-5'-thioadenosine phosphorylase / adenosine deaminase: yfiH; purine/pyrimidine-nucleoside phosphorylase: ppnP.
Step 3: Guanine => Xanthine. Guanine + H2O <=> Xanthine + Ammonia (R01676, EC 3.5.4.3). Catalysed by guanine deaminase: guaD (QMG90_02835), QMG90_07115.
Step 4: Xanthine => Urate. Reaction R02103 (xdhA, xdhB, xdhC), as in step 7 of reaction sequence 2.

[Further reactions]
- D-Ribose 5-phosphate => 5-Phospho-alpha-D-ribose 1-diphosphate. ATP + D-Ribose 5-phosphate <=> AMP + 5-Phospho-alpha-D-ribose 1-diphosphate (R01049, EC 2.7.6.1). Catalysed by ribose-phosphate pyrophosphokinase: prs (QMG90_12405).
- 1-(5'-Phosphoribosyl)-5-amino-4-imidazolecarboxamide <=> 5-Amino-4-imidazolecarboxyamide. 1-(5'-Phosphoribosyl)-5-amino-4-imidazolecarboxamide + Diphosphate <=> 5-Amino-4-imidazolecarboxyamide + 5-Phospho-alpha-D-ribose 1-diphosphate (R04378, EC 2.4.2.7). Catalysed by adenine phosphoribosyltransferase: apt (QMG90_16155).
- AMP => Adenine. AMP + H2O <=> Adenine + D-Ribose 5-phosphate (R00182, EC 3.2.2.4). Catalysed by AMP nucleosidase: QMG90_13505; pyrimidine/purine-5'-nucleotide nucleosidase: ppnN (QMG90_05390).
- Hypoxanthine => IMP. IMP + Diphosphate <=> Hypoxanthine + 5-Phospho-alpha-D-ribose 1-diphosphate (R01132, EC 2.4.2.8). Catalysed by hypoxanthine phosphoribosyltransferase: hpt (QMG90_17555).
- Adenine <=> Deoxyadenosine. Deoxyadenosine + Orthophosphate <=> Adenine + 2-Deoxy-D-ribose 1-phosphate (R02557, EC 2.4.2.1). Catalysed by purine-nucleoside phosphorylase: xapA; purine-nucleoside phosphorylase: deoD.
- dAMP <=> dADP. ATP + dAMP <=> ADP + dADP (R01547, EC 2.7.4.3). Catalysed by adenylate kinase: adk.
- dAMP <=> Deoxyadenosine. dAMP + H2O <=> Deoxyadenosine + Orthophosphate (R02088, EC 3.1.3.5, 3.1.3.89). Catalysed by 5'-nucleotidase: nagD; 5'/3'-nucleotidase: surE; 5'-nucleotidase: QMG90_07895; 5'-deoxynucleotidase: yfbR (QMG90_07575); 5'-nucleotidase / UDP-sugar diphosphatase: ushA.
- Deoxyadenosine => Deoxyinosine. Deoxyadenosine + H2O <=> Deoxyinosine + Ammonia (R02556, EC 3.5.4.4). Catalysed by adenosine deaminase: add.
- Deoxyinosine <=> Hypoxanthine. Deoxyinosine + Orthophosphate <=> Hypoxanthine + 2-Deoxy-D-ribose 1-phosphate (R02748, EC 2.4.2.1). Catalysed by purine-nucleoside phosphorylase: xapA; purine-nucleoside phosphorylase: deoD.
- AMP <=> Adenine. AMP + Diphosphate <=> Adenine + 5-Phospho-alpha-D-ribose 1-diphosphate (R00190, EC 2.4.2.7). Catalysed by adenine phosphoribosyltransferase: apt.
- Inosine <=> IMP. ATP + Inosine <=> ADP + IMP (R01131, EC 2.7.1.73). Catalysed by inosine kinase: QMG90_16115.
- Adenosine <=> Adenine. Adenosine + Orthophosphate <=> Adenine + alpha-D-Ribose 1-phosphate (R01561, EC 2.4.2.1). Catalysed by purine-nucleoside phosphorylase: xapA; purine-nucleoside phosphorylase: deoD; purine-nucleoside/S-methyl-5'-thioadenosine phosphorylase / adenosine deaminase: yfiH; purine/pyrimidine-nucleoside phosphorylase: ppnP.
- Xanthine => Xanthosine 5'-phosphate. Xanthosine 5'-phosphate + Diphosphate <=> Xanthine + 5-Phospho-alpha-D-ribose 1-diphosphate (R02142, EC 2.4.2.22, 2.4.2.8). Catalysed by hypoxanthine phosphoribosyltransferase: hpt; xanthine phosphoribosyltransferase: gpt (QMG90_17070).
- Xanthosine 5'-phosphate => Xanthosine. Xanthosine 5'-phosphate + H2O <=> Xanthosine + Orthophosphate (R02719, EC 3.1.3.5). Catalysed by 5'-nucleotidase: nagD; 5'/3'-nucleotidase: surE; 5'-nucleotidase / UDP-sugar diphosphatase: ushA.
- Xanthosine <=> Xanthine. Xanthosine + Orthophosphate <=> Xanthine + alpha-D-Ribose 1-phosphate (R02297, EC 2.4.2.1). Catalysed by purine-nucleoside phosphorylase: xapA; purine-nucleoside phosphorylase: deoD; purine/pyrimidine-nucleoside phosphorylase: ppnP.
- Carbamoyl phosphate => HCO3- + Ammonia. ATP + Ammonia + HCO3- <=> ADP + Carbamoyl phosphate + H2O (R00150, EC 2.7.2.2). Catalysed by carbamate kinase: arcC (QMG90_02880), QMG90_04565, QMG90_19090.
- P1,P4-Bis(5'-adenosyl)tetraphosphate => ADP. P1,P4-Bis(5'-adenosyl)tetraphosphate + H2O <=> 2 ADP (R00125, EC 3.6.1.41). Catalysed by bis(5'-nucleosyl)-tetraphosphatase (symmetrical): apaH (QMG90_17950).
- ATP => AMP. ATP + H2O <=> AMP + Diphosphate (R00087, EC 3.6.1.9). Catalysed by nucleoside triphosphate diphosphatase: mazG (QMG90_05455).
- ATP => 3',5'-Cyclic AMP. ATP <=> 3',5'-Cyclic AMP + Diphosphate (R00089, EC 4.6.1.1). Catalysed by adenylate cyclase, class 1: cyaA (QMG90_21080).
- 3',5'-Cyclic AMP => AMP. 3',5'-Cyclic AMP + H2O <=> AMP (R00191, EC 3.1.4.53). Catalysed by 3',5'-cyclic-AMP phosphodiesterase: QMG90_02565, cpdA (QMG90_03225).
- ATP => dATP. ATP + Formate <=> dATP + CO2 + H2O (R11634, EC 1.1.98.6). Catalysed by ribonucleoside-triphosphate reductase (formate): nrdD (QMG90_19160).
- GMP => IMP. IMP + Ammonia + NADP+ <=> GMP + NADPH + H+ (R01134, EC 1.7.1.7). Catalysed by GMP reductase: QMG90_17690.
- GMP <=> Guanosine. ATP + Guanosine <=> ADP + GMP (R01228, EC 2.7.1.73). Catalysed by inosine kinase: QMG90_16115.
- Guanine => GMP. GMP + Diphosphate <=> Guanine + 5-Phospho-alpha-D-ribose 1-diphosphate (R01229, EC 2.4.2.22, 2.4.2.8). Catalysed by hypoxanthine phosphoribosyltransferase: hpt; xanthine phosphoribosyltransferase: gpt.
- dGTP => dGMP. dGTP + H2O <=> dGMP + Diphosphate (R01855, EC 3.6.1.-). Catalysed by XTP/dITP diphosphohydrolase: QMG90_04455.
- dGMP <=> Deoxyguanosine. dGMP + H2O <=> Deoxyguanosine + Orthophosphate (R01968, EC 3.1.3.5, 3.1.3.89). Catalysed by 5'-nucleotidase: nagD; 5'/3'-nucleotidase: surE; 5'-nucleotidase: QMG90_07895; 5'-deoxynucleotidase: yfbR; 5'-nucleotidase / UDP-sugar diphosphatase: ushA.
- dGMP <=> dGDP. ATP + dGMP <=> ADP + dGDP (R02090, EC 2.7.4.8). Catalysed by guanylate kinase: gmk.
- N6-Succino-2-amino-2'-deoxyadenylate => dZMP. N6-Succino-2-amino-2'-deoxyadenylate <=> dZMP + Fumarate (R12851, EC 4.3.2.2). Catalysed by adenylosuccinate lyase: purB.
- dZMP => dZDP. dZMP + ATP <=> dZDP + ADP (R12852, EC 2.7.4.8). Catalysed by guanylate kinase: gmk.
- dZDP => dZTP. dZDP + ATP <=> dZTP + ADP (R12853, EC 2.7.4.6). Catalysed by nucleoside-diphosphate kinase: ndk.
- Deoxyguanosine <=> Guanine. Deoxyguanosine + Orthophosphate <=> Guanine + 2-Deoxy-D-ribose 1-phosphate (R01969, EC 2.4.2.1). Catalysed by purine-nucleoside phosphorylase: xapA; purine-nucleoside phosphorylase: deoD.
- dGTP => Deoxyguanosine. dGTP + H2O <=> Deoxyguanosine + Triphosphate (R01856, EC 3.1.5.1). Catalysed by dGTPase: dgt (QMG90_17420).
- GTP => GMP. GTP + H2O <=> GMP + Diphosphate (R00426, EC 3.6.1.9). Catalysed by nucleoside triphosphate diphosphatase: mazG.
- GTP => Guanosine 3'-diphosphate 5'-triphosphate. ATP + GTP <=> AMP + Guanosine 3'-diphosphate 5'-triphosphate (R00429, EC 2.7.6.5). Catalysed by GTP pyrophosphokinase: relA (QMG90_05450); GTP diphosphokinase / guanosine-3',5'-bis(diphosphate) 3'-diphosphatase: spoT (QMG90_00290).
- Guanosine 3'-diphosphate 5'-triphosphate <=> Guanosine 3',5'-bis(diphosphate). Guanosine 3'-diphosphate 5'-triphosphate + H2O <=> Guanosine 3',5'-bis(diphosphate) + Orthophosphate (R03409, EC 3.6.1.11, 3.6.1.40). Catalysed by exopolyphosphatase / guanosine-5'-triphosphate,3'-diphosphate pyrophosphatase: ppx (QMG90_06710), gppA (QMG90_21205).
- Guanosine 3',5'-bis(diphosphate) <=> GDP. Guanosine 3',5'-bis(diphosphate) + H2O <=> GDP + Diphosphate (R00336, EC 3.1.7.2). Catalysed by GTP diphosphokinase / guanosine-3',5'-bis(diphosphate) 3'-diphosphatase: spoT.
- GTP => 3',5'-Cyclic GMP. GTP <=> 3',5'-Cyclic GMP + Diphosphate (R00434, EC 4.6.1.1). Catalysed by adenylate cyclase, class 1: cyaA.
- GTP => dGTP. GTP + Formate <=> dGTP + CO2 + H2O (R11633, EC 1.1.98.6). Catalysed by ribonucleoside-triphosphate reductase (formate): nrdD.
- ITP => IDP. ITP + H2O <=> IDP + Orthophosphate (R00719, EC 3.6.1.73). Catalysed by inosine/xanthosine triphosphatase: yjjX (QMG90_18255).
- IDP <=> ITP. ATP + IDP <=> ADP + ITP (R00722, EC 2.7.4.6). Catalysed by nucleoside-diphosphate kinase: ndk.
- ITP => IMP. ITP + H2O <=> IMP + Diphosphate (R00720, EC 3.6.1.66). Catalysed by XTP/dITP diphosphohydrolase: QMG90_04455; nucleoside triphosphate diphosphatase: mazG.
- ADP-ribose => D-Ribose 5-phosphate. ADP-ribose + H2O <=> AMP + D-Ribose 5-phosphate (R01054, EC 3.6.1.13, 3.6.1.-). Catalysed by ADP-ribose diphosphatase: nudF (QMG90_03215); ADP compounds hydrolase: nudE (QMG90_01335).
- alpha-D-Ribose 1-phosphate <=> D-Ribose 5-phosphate (R01057, EC 5.4.2.2, 5.4.2.7). Catalysed by phosphoglucomutase: pgm (QMG90_14900); phosphopentomutase: QMG90_01425, deoB (QMG90_18305).
- XTP => Xanthosine 5'-phosphate. XTP + H2O <=> Xanthosine 5'-phosphate + Diphosphate (R02720, EC 3.6.1.66). Catalysed by XTP/dITP diphosphohydrolase: QMG90_04455.
- dIDP <=> dITP. ATP + dIDP <=> ADP + dITP (R03530, EC 2.7.4.6). Catalysed by nucleoside-diphosphate kinase: ndk.
- dITP => 2'-Deoxyinosine 5'-phosphate. dITP + H2O <=> 2'-Deoxyinosine 5'-phosphate + Diphosphate (R03531, EC 3.6.1.66). Catalysed by XTP/dITP diphosphohydrolase: QMG90_04455.
- 2',3'-Cyclic AMP => 3'-AMP. 2',3'-Cyclic AMP + H2O <=> 3'-AMP (R03537, EC 3.1.4.16). Catalysed by 2',3'-cyclic-nucleotide 2'-phosphodiesterase / 3'-nucleotidase: QMG90_19395.
- 3'-AMP => Adenosine. 3'-AMP + H2O <=> Adenosine + Orthophosphate (R01562, EC 3.1.3.6). Catalysed by 2',3'-cyclic-nucleotide 2'-phosphodiesterase / 3'-nucleotidase: QMG90_19395; 5'/3'-nucleotidase: surE.
- 2',3'-Cyclic GMP => Guanosine 3'-phosphate. 2',3'-Cyclic GMP + H2O <=> Guanosine 3'-phosphate (R05135, EC 3.1.4.16). Catalysed by 2',3'-cyclic-nucleotide 2'-phosphodiesterase / 3'-nucleotidase: QMG90_19395.
- Guanosine 3'-phosphate => Guanosine. Guanosine 3'-phosphate + H2O <=> Guanosine + Orthophosphate (R02148, EC 3.1.3.6). Catalysed by 2',3'-cyclic-nucleotide 2'-phosphodiesterase / 3'-nucleotidase: QMG90_19395; 5'/3'-nucleotidase: surE.
- Sulfate => Adenylyl sulfate. ATP + Sulfate <=> Diphosphate + Adenylyl sulfate (R00529, EC 2.7.7.4). Catalysed by sulfate adenylyltransferase subunit 1: cysN (QMG90_05555); sulfate adenylyltransferase subunit 2: cysD (QMG90_05550).
- Adenylyl sulfate => 3'-Phosphoadenylyl sulfate. ATP + Adenylyl sulfate <=> ADP + 3'-Phosphoadenylyl sulfate (R00509, EC 2.7.1.25). Catalysed by adenylylsulfate kinase: cysC (QMG90_05560).

Name of this pathway: Purine metabolism - Trabulsiella odontotermitis
KEGG pathway toe00230
Class: Metabolism > Nucleotide metabolism

[Modules complete in this genome]
- De novo purine biosynthesis, PRPP + glutamine => IMP (M00048)
- Adenine ribonucleotide biosynthesis, IMP => ADP,ATP (M00049)
- Guanine ribonucleotide biosynthesis, IMP => GDP,GTP (M00050)
- Deoxyribonucleotide biosynthesis, ADP/GDP/CDP/UDP => dATP/dGTP/dCTP/dUTP (M00053)
- PRPP biosynthesis, ribose-5P => PRPP (M00005)
- Guanine ribonucleotide degradation, GMP => Urate (M00959)
- Adenine ribonucleotide degradation, AMP => Urate (M00958)
